Arginine and proline metabolism in Taeniopygia guttata
Subsystem of Path2Models BMID000000140511, a genome-scale metabolic model of Taeniopygia guttata. It holds 48 reactions and 43 genes.
The model assigns no subsystems; reactions are grouped by the KEGG pathway of their KEGG reaction, so a group may be only a fragment of its pathway. Arrows are two-way because the pipeline did not curate directions.

1. L-Glutamate:ammonia ligase (ADP-forming) (MNXR32767_i), EC 6.3.1.2
   H(+) + L-glutamine zwitterion + ADP + phosphate ⇌ NH4(+) + ATP + L-glutamate  (intracellular)
   Genes: LOC115490557 or GLUL or GLS

2. L-glutamate:NAD+ oxidoreductase (deaminating) (MNXR32818_i), EC 1.4.1.2, 1.4.1.3, 1.4.1.4
   H2O + NAD(+) + L-glutamate ⇌ H(+) + NADH(2-) + NH4(+) + 2-oxoglutarate  (intracellular)
   Genes: GLUD1

3. L-Glutamate:NADP+ oxidoreductase (deaminating) (MNXR33333_i), EC 1.4.1.13, 1.4.1.2, 1.4.1.3, 1.4.1.4
   H2O + NADP(+) + L-glutamate ⇌ H(+) + NH4(+) + 2-oxoglutarate + NADPH  (intracellular)
   Genes: GLUD1

4. L-Ornithine:2-oxo-acid aminotransferase (MNXR32762_i), EC 2.6.1.13
   L-ornithinium(1+) + 2-oxoglutarate ⇌ L-glutamic 5-semialdehyde zwitterion + L-glutamate  (intracellular)
   Genes: OAT

5. L-glutamate-5-semialdehyde:NADP+ 5-oxidoreductase (phosphorylating) (MNXR2454_i), EC 1.2.1.41
   H(+) + L-gamma-glutamyl phosphate(2-) + NADPH ⇌ L-glutamic 5-semialdehyde zwitterion + NADP(+) + phosphate  (intracellular)
   Genes: ALDH18A1

6. L-Proline:NADP+ 5-oxidoreductase (MNXR55820_i), EC 1.5.1.2
   2 H(+) + (S)-1-pyrroline-5-carboxylate + NADPH ⇌ L-proline + NADP(+)  (intracellular)
   Genes: PYCR1 or PYCR3 or PRODH

7. trans-4-Hydroxy-L-proline:NADP+ 5-oxidoreductase (MNXR3012_i), EC 1.5.1.12, 1.5.1.2
   H(+) + H(+) + NADPH + 1-pyrroline-3-hydroxy-5-carboxylate ⇌ NADP(+) + trans-4-hydroxy-L-proline zwitterion  (intracellular)
   Genes: PYCR1 or PYCR3

8. L-Proline,2-oxoglutarate:oxygen oxidoreductase (4-hydroxylating) (MNXR4440_i), EC 1.14.11.-, 1.14.11.2, 1.14.11.29
   CO(2) + succinate(2-) + trans-4-hydroxy-L-proline zwitterion ⇌ L-proline + 2-oxoglutarate + dioxygen  (intracellular)
   Genes: P4HA3 or P4HA2 or P4HA1

9. L-erythro-4-hydroxyglutamate:2-oxoglutarate aminotransferase (MNXR59766_i), EC 2.6.1.1, 2.6.1.23
   2-oxoglutarate + 4-hydroxy-L-glutamate(1-) ⇌ L-glutamate + D-4-hydroxy-2-oxoglutarate  (intracellular)
   Genes: GOT1

10. D-Aspartate:2-oxoglutarate aminotransferase (MNXR59767_i), EC 2.6.1.21
   4-hydroxy-L-glutamate(1-) + oxaloacetate ⇌ D-4-hydroxy-2-oxoglutarate + D-aspartate(1-)  (intracellular)
   Genes: GOT1

11. L-Glutamine amidohydrolase (MNXR32746_i), EC 1.4.1.13, 1.4.7.1, 3.5.1.2, 3.5.1.38, 4.3.3.6, 6.3.5.4, 6.3.5.5
   H2O + L-glutamine zwitterion ⇌ NH4(+) + L-glutamate  (intracellular)
   Genes: GLS or LOC115490557 or GLUL

12. ATP:L-glutamate 5-phosphotransferase (MNXR32778_i), EC 2.7.2.11
   ATP + L-glutamate ⇌ L-gamma-glutamyl phosphate(2-) + ADP  (intracellular)
   Genes: ALDH18A1

13. N2-Acetyl-L-ornithine:L-glutamate N-acetyltransferase (MNXR33559_i), EC 2.3.1.35
   L-ornithinium(1+) + N-acetyl-L-glutamate(2-) ⇌ N(2)-acetyl-L-ornithine zwitterion + L-glutamate  (intracellular)
   Genes: ACY1

14. N2-Acetyl-L-ornithine amidohydrolase (MNXR437_i), EC 3.5.1.14, 3.5.1.16
   H2O + N(2)-acetyl-L-ornithine zwitterion ⇌ L-ornithinium(1+) + acetate  (intracellular)
   Genes: ACY1

15. L-Arginine:glycine amidinotransferase (MNXR2742_i), EC 2.1.4.1
   L-ornithinium(1+) + guanidinoacetic acid zwitterion ⇌ glycine + L-argininium(1+)  (intracellular)
   Genes: GATM

16. 2-(Nomega-L-arginino)succinate arginine-lyase (fumarate-forming) (MNXR782_i), EC 4.3.2.1
   L-argininium(1+) + fumarate(2-) ⇌ (N(omega)-L-arginino)succinate(1-)  (intracellular)
   Genes: LOC100222299 or LOC100225196

17. L-Citrulline:L-aspartate ligase (AMP-forming) (MNXR783_i), EC 6.3.4.5
   H(+) + diphosphate(3-) + AMP + (N(omega)-L-arginino)succinate(1-) ⇌ L-citrulline zwitterion + ATP + L-aspartate(1-)  (intracellular)
   Genes: ASS1

18. Carbamoyl-phosphate:L-ornithine carbamoyltransferase (MNXR3940_i), EC 2.1.3.3
   H(+) + L-citrulline zwitterion + phosphate ⇌ L-ornithinium(1+) + carbamoyl phosphate(2-)  (intracellular)
   Genes: OTC

19. L-Arginine amidinohydrolase (MNXR780_i), EC 3.5.3.1
   H2O + L-argininium(1+) ⇌ L-ornithinium(1+) + urea  (intracellular)
   Genes: ARG2

20. L-Arginine:4-aminobutanoate amidinotransferase (MNXR14924_i), EC 2.1.4.1
   L-ornithinium(1+) + 4-guanidinobutanoic acid zwitterion ⇌ 4-aminobutanoate + L-argininium(1+)  (intracellular)
   Genes: GATM

21. 4-Aminobutyraldehyde:NAD+ oxidoreductase (MNXR14923_i), EC 1.2.1.3
   H2O + 4-ammoniobutanal + NADP(+) ⇌ 2 H(+) + 4-aminobutanoate + NADPH  (intracellular)
   Genes: ALDH2 or ALDH7A1 or ALDH9A1 or 100226132

22. 4-aminobutanal:NAD+ 1-oxidoreductase (MNXR337_i), EC 1.2.1.-, 1.2.1.19, 1.2.1.3
   H2O + 4-ammoniobutanal + NAD(+) ⇌ 2 H(+) + NADH(2-) + 4-aminobutanoate  (intracellular)
   Genes: ALDH2 or ALDH7A1 or ALDH9A1 or 100226132

23. alpha-Aminobutyryl histidine hydrolase (MNXR14926_i), EC 3.4.13.18, 3.4.13.20, 3.4.13.3
   H2O + homocarnosine ⇌ L-histidine zwitterion + 4-aminobutanoate  (intracellular)
   Genes: CNDP2 or LOC100232073

24. 4-Guanidinobutanoate amidinohydrolase (MNXR2848_i), EC 3.5.3.7
   urea + 4-aminobutanoate ⇌ 4-guanidinobutanoic acid zwitterion + H2O  (intracellular)
   Genes: GATM

25. L-Proline:NAD+ 5-oxidoreductase (MNXR4062_i), EC 1.5.1.2, 1.5.99.8
   H(+) + H(+) + NADH(2-) + (S)-1-pyrroline-5-carboxylate ⇌ L-proline + NAD(+)  (intracellular)
   Genes: PYCR1 or PYCR3 or PRODH

26. trans-4-Hydroxy-L-proline:NAD+ 5-oxidoreductase (MNXR3011_i), EC 1.5.1.12, 1.5.1.2
   H(+) + H(+) + NADH(2-) + 1-pyrroline-3-hydroxy-5-carboxylate ⇌ NAD(+) + trans-4-hydroxy-L-proline zwitterion  (intracellular)
   Genes: PYCR1 or PYCR3

27. trans-4-Hydroxy-L-proline:(acceptor) oxidoreductase (MNXR59472_i), EC 1.5.-.-, 1.5.1.12, 1.5.99.8
   H(+) + FADH2 + 1-pyrroline-3-hydroxy-5-carboxylate ⇌ trans-4-hydroxy-L-proline zwitterion + FAD  (intracellular)
   Genes: PYCR1 or PYCR3

28. L-erythro-4-Hydroxyglutamate:NAD+ oxidoreductase (MNXR54919_i), EC 1.5.1.12, 1.5.99.8
   H2O + L-4-hydroxyglutamate semialdehyde + NAD(+) ⇌ 2 H(+) + NADH(2-) + 4-hydroxy-L-glutamate(1-)  (intracellular)
   Genes: PRODH

29. N4-Acetylaminobutanal:NAD+ oxidoreductase (MNXR3689_i), EC 1.2.1.3
   2 H(+) + NADH(2-) + 4-acetamidobutanoate ⇌ 4-acetamidobutanal + H2O + NAD(+)  (intracellular)
   Genes: ALDH2 or ALDH7A1 or ALDH9A1 or 100226132

30. N-Acetylputrescine:oxygen oxidoreductase(deaminating)(flavin-containing) (MNXR55048_i), EC 1.4.3.4
   H(+) + NH4(+) + 4-acetamidobutanal + hydrogen peroxide ⇌ H(+) + N-acetylputrescinium + H2O + dioxygen  (intracellular)
   Genes: MAOA or MAOB

31. acetyl-CoA:putrescine N-acetyltransferase (MNXR4515_i), EC 2.3.1.57
   H(+) + N-acetylputrescinium + CoA ⇌ putrescine + acetyl-CoA(4-)  (intracellular)
   Genes: SAT1

32. S-adenosylmethioninamine:putrescine 3-aminopropyltransferase (MNXR4892_i), EC 2.5.1.16
   H(+) + spermidine(3+) + 5'-S-methyl-5'-thioadenosine ⇌ putrescine + S-adenosylmethioninaminium  (intracellular)
   Genes: SRM

33. S-adenosyl-L-methionine carboxy-lyase [(5-deoxy-5-adenosyl)(3-aminopropyl)methylsulfonium-forming] (MNXR484_i), EC 4.1.1.50
   H(+) + S-adenosyl-L-methionine ⇌ CO(2) + S-adenosylmethioninaminium  (intracellular)
   Genes: AMD1

34. S-adenosylmethioninamine:spermidine 3-aminopropyltransferase (MNXR4895_i), EC 2.5.1.16, 2.5.1.22
   H(+) + 5'-S-methyl-5'-thioadenosine + spermine(4+) ⇌ spermidine(3+) + S-adenosylmethioninaminium  (intracellular)
   Genes: SMS or SRM

35. Carbon-dioxide:ammonia ligase (ADP-forming,carbamate-phosphorylating) (MNXR6370_i), EC 6.3.4.16
   3 H(+) + carbamoyl phosphate(2-) + 2 ADP + phosphate ⇌ CO(2) + NH4(+) + H2O + 2 ATP  (intracellular)
   Genes: CPS1

36. L-ornithine carboxy-lyase (putrescine-forming) (MNXR3986_i), EC 4.1.1.17
   H(+) + L-ornithinium(1+) ⇌ putrescine + CO(2)  (intracellular)
   Genes: ODC1

37. Agmatine amidinohydrolase (MNXR558_i), EC 3.5.3.11
   H2O + agmatinium(2+) ⇌ urea + putrescine  (intracellular)
   Genes: AGMAT or AGMAT

38. N-Acetylputrescine acetylhydrolase (MNXR6538_i), EC 3.5.1.62
   putrescine + acetate ⇌ N-acetylputrescinium + H2O  (intracellular)
   Genes: SAT1

39. L-Arginine iminohydrolase (MNXR777_i), EC 3.5.3.15, 3.5.3.6
   H2O + L-argininium(1+) ⇌ NH4(+) + L-citrulline zwitterion  (intracellular)
   Genes: NOS2 or NOS1

40. N-(omega)-Hydroxyarginine,NADPH:oxygen oxidoreductase (nitric-oxide-forming) (MNXR55775_i), EC 1.14.13.165, 1.14.13.39
   H(+) + 2 H2O + 2 L-citrulline zwitterion + 2 nitric oxide + NADP(+) ⇌ 2 H(+) + 2 N(omega)-hydroxyarginine + 2 dioxygen + NADPH  (intracellular)
   Genes: NOS2 or NOS1

41. L-Arginine,NADPH:oxygen oxidoreductase (N-(omega)-hydroxyarginine-forming) (MNXR55774_i), EC 1.14.13.165, 1.14.13.39
   H(+) + dioxygen + NADPH + L-argininium(1+) ⇌ H(+) + N(omega)-hydroxyarginine + H2O + NADP(+)  (intracellular)
   Genes: NOS2 or NOS1

42. L-Arginine,NADPH:oxygen oxidoreductase (nitric-oxide-forming) (MNXR7577_i), EC 1.14.13.165, 1.14.13.39
   4 H2O + 2 L-citrulline zwitterion + 2 nitric oxide + 3 NADP(+) ⇌ H(+) + 4 dioxygen + 3 NADPH + 2 L-argininium(1+)  (intracellular)
   Genes: NOS2 or NOS1

43. D-Proline:oxygen oxidoreductase (MNXR1789_i), EC 1.4.3.3
   H(+) + hydrogen peroxide + 1-pyrroline-2-carboxylate ⇌ dioxygen + D-proline zwitterion  (intracellular)
   Genes: DAO

44. cis-4-Hydroxy-D-proline:oxygen oxidoreductase (deaminating) (MNXR5468_i), EC 1.4.3.3
   H(+) + 4-hydroxy-1-pyrroline-2-carboxylate + hydrogen peroxide ⇌ cis-4-hydroxy-D-proline zwitterion + dioxygen  (intracellular)
   Genes: DAO

45. L-proline:(acceptor) oxidoreductase (MNXR56693_i), EC 1.5.99.8
   H(+) + AH2 + (S)-1-pyrroline-5-carboxylate ⇌ L-proline + an oxidized electron acceptor  (intracellular)
   Genes: PRODH or PYCR1 or PYCR3

46. R00135 (MNXR59113_i), EC 3.4.11.5
   H2O + a peptide ⇌ L-proline + a peptide  (intracellular)
   Genes: LAP3

47. ATP:creatine N-phosphotransferase (MNXR1184_i), EC 2.7.3.2
   H(+) + ADP + N-phosphocreatinate(2-) ⇌ ATP + creatine zwitterion  (intracellular)
   Genes: CKB or CKMT2 or CKMT1A

48. S-Adenosyl-L-methionine:guanidinoacetate N-methyltransferase (MNXR2467_i), EC 2.1.1.2
   H(+) + S-adenosyl-L-homocysteine + creatine zwitterion ⇌ S-adenosyl-L-methionine + guanidinoacetic acid zwitterion  (intracellular)
   Genes: GAMT